Gluconeogenesis in Rheinheimera pacifica

Class: Carbohydrate biosynthesis. Proteins placed by automatic annotation (unreviewed entries).

Member: pyruvate, water dikinase (EC 2.7.9.2). Genes: SAMN05660691_02482 (A0A1H6MGF4)
  pyruvate + ATP + H2O = phosphoenolpyruvate + AMP + phosphate + 2 H(+) [RHEA:11364]
Member: glucose-6-phosphate isomerase (EC 5.3.1.9). Genes: pgi (SAMN05660691_02190, A0A1H6M340)
  alpha-D-glucose 6-phosphate = beta-D-fructose 6-phosphate [RHEA:11816]
Member: triose-phosphate isomerase (EC 5.3.1.1). Genes: tpiA (SAMN05660691_02824, A0A1H6MIU4)
  D-glyceraldehyde 3-phosphate = dihydroxyacetone phosphate [RHEA:18585]
Member: phosphoenolpyruvate carboxykinase (ATP) (EC 4.1.1.49). Genes: pckA (SAMN05660691_00668, A0A1H6JWS7)
  oxaloacetate + ATP = phosphoenolpyruvate + ADP + CO2 [RHEA:18617]
